One subsystem of EMBL GEMs Sanguibacteroides justesenii OUH 308042, a genome-scale metabolic model of Sanguibacteroides justesenii OUH 308042: 39 reactions and 9 genes.
The model file names no subsystems; reactions are grouped by the subsystem or pathway that their identifiers have in BiGG, VMH, KEGG or MetaCyc, so a group may be only a fragment of its pathway.

1. Acetyl-CoA C-acyltransferase (decanoyl-CoA) (r), EC 2.3.1.9
   3-Oxododecanoyl-CoA + CoA => Acetyl-CoA + Decanoyl-CoA (n-C10:0CoA)  (cytosol)

2. Acetyl-CoA C-acetyltransferase, EC 2.3.1.9
   2 Acetyl-CoA <=> Acetoacetyl-CoA + CoA  (cytosol)
   Genes: WP_041502659.1

3. 3-hydroxyacyl-CoA dehydrogenase (acetoacetyl-CoA), EC 1.1.1.35
   Acetoacetyl-CoA + H+ + NADH <=> (S)-3-Hydroxybutanoyl-CoA + NAD+  (cytosol)
   Genes: WP_041502655.1

4. 3-hydroxyacyl-CoA dehydratase (3-hydroxybutanoyl-CoA), EC 4.2.1.55
   (S)-3-Hydroxybutanoyl-CoA <=> Crotonoyl-CoA + H2O  (cytosol)
   Genes: WP_041502712.1

5. Acyl-CoA dehydrogenase (butanoyl-CoA), EC 1.3.99.3
   Butanoyl-CoA + FAD <=> Crotonoyl-CoA + FADH2  (cytosol)
   Genes: WP_041502658.1

6. Acetyl-CoA C-acyltransferase (butanoyl-CoA) (r), EC 2.3.1.9
   Acetyl-CoA + Butanoyl-CoA <=> 3-Oxohexanoyl-CoA + CoA  (cytosol)
   Genes: WP_041502659.1

7. 3-hydroxyacyl-CoA dehydrogenase (3-oxohexanoyl-CoA), EC 1.1.1.35
   3-Oxohexanoyl-CoA + H+ + NADH <=> (S)-3-Hydroxyhexanoyl-CoA + NAD+  (cytosol)
   Genes: WP_041502655.1

8. 3-hydroxyacyl-CoA dehydratase (3-hydroxyhexanoyl-CoA), EC 4.2.1.74
   (S)-3-Hydroxyhexanoyl-CoA <=> H2O + Trans-Hex-2-enoyl-CoA  (cytosol)
   Genes: WP_041502712.1

9. Acyl-CoA dehydrogenase (hexanoyl-CoA), EC 1.3.99.3
   FAD + Hexanoyl-CoA (n-C6:0CoA) <=> FADH2 + Trans-Hex-2-enoyl-CoA  (cytosol)
   Genes: WP_041502658.1

10. Acetyl-CoA C-acyltransferase (tetradecanoyl-CoA) (r), EC 2.3.1.9
   Acetyl-CoA + Tetradecanoyl-CoA (n-C14:0CoA) <=> 3-Oxohexadecanoyl-CoA + CoA  (cytosol)

11. 3-hydroxyacyl-CoA dehydrogenase (3-oxohexadecanoyl-CoA), EC 1.1.1.35
   3-Oxohexadecanoyl-CoA + H+ + NADH <=> (S)-3-Hydroxyhexadecanoyl-CoA + NAD+  (cytosol)
   Genes: WP_041502655.1

12. 3-hydroxyacyl-CoA dehydratase (3-hydroxyhexadecanoyl-CoA), EC 4.2.1.74
   (S)-3-Hydroxyhexadecanoyl-CoA <=> H2O + Trans-Hexadec-2-enoyl-CoA  (cytosol)
   Genes: WP_041502712.1

13. Acyl-CoA dehydrogenase (hexadecanoyl-CoA), EC 1.3.99.3
   FAD + Palmitoyl-CoA (n-C16:0CoA) <=> FADH2 + Trans-Hexadec-2-enoyl-CoA  (cytosol)
   Genes: WP_041502658.1

14. 3-cis-2-trans-enoyl-CoA isomerase, EC 5.3.3.8
   Hexadecenoyl-CoA (n-C16:1CoA) <=> Trans-Hexadec-2-enoyl-CoA  (cytosol)
   Genes: WP_041502712.1

15. Acetyl-CoA acyltransferase (hexadecanoyl-CoA), (r)
   3-Oxooctadecanoyl-CoA + CoA <=> Acetyl-CoA + Palmitoyl-CoA (n-C16:0CoA)  (cytosol)

16. Acetyl-CoA carboxylase, EC 6.4.1.2
   Acetyl-CoA + ATP + Bicarbonate => ADP + H+ + Malonyl-CoA + Phosphate  (cytosol)

17. Malonyl-CoA-ACP transacylase, EC 2.3.1.86
   Acyl carrier protein + Malonyl-CoA <=> CoA + Malonyl-[acyl-carrier protein]  (cytosol)
   Genes: WP_041504748.1

18. Beta-ketoacyl-ACP synthase, EC 2.3.1.86
   Acetyl-ACP + H+ + Malonyl-[acyl-carrier protein] => Acyl carrier protein + Acetoacetyl-ACP + CO2  (cytosol)
   Genes: WP_041503300.1 or WP_041504959.1 or WP_041505291.1 or (WP_041503300.1 and WP_041505291.1)

19. Acetyl-CoA ACP transacylase, EC 2.3.1.86
   Acyl carrier protein + Acetyl-CoA <=> Acetyl-ACP + CoA  (cytosol)
   Genes: WP_041503300.1 or WP_041504959.1 or WP_041505291.1

20. Beta-ketoacyl-ACP synthase (2), EC 2.3.1.180
   Acetyl-CoA + H+ + Malonyl-[acyl-carrier protein] => Acetoacetyl-ACP + CO2 + CoA  (cytosol)
   Genes: WP_041503300.1 or WP_041504959.1 or WP_041505291.1 or (WP_041503300.1 and WP_041505291.1)

21. 3-hydroxy-myristoyl-ACP synthesis
   Dodecanoyl-ACP (n-C12:0ACP) + 2 H+ + Malonyl-[acyl-carrier protein] + NADPH => (R)-3-Hydroxytetradecanoyl-[acyl-carrier protein] + Acyl carrier protein + CO2 + NADP+  (cytosol)
   Genes: WP_041503300.1 and WP_041503601.1 and WP_041505291.1

22. Malonyl-ACP decarboxylase, EC 4.1.1.87
   H+ + Malonyl-[acyl-carrier protein] => Acetyl-ACP + CO2  (cytosol)
   Genes: WP_041503300.1 or WP_041504959.1 or WP_041505291.1

23. Acyl-CoA dehydrogenase (decanoyl-CoA), EC 1.3.99.3
   Decanoyl-CoA (n-C10:0CoA) + FAD <=> Trans-Dec-2-enoyl-CoA + FADH2  (cytosol)
   Genes: WP_041502658.1

24. 3-hydroxyacyl-CoA dehydratase (3-hydroxydecanoyl-CoA), EC 4.2.1.74
   (S)-3-Hydroxydecanoyl-CoA <=> Trans-Dec-2-enoyl-CoA + H2O  (cytosol)
   Genes: WP_041502712.1

25. Acyl-CoA dehydrogenase (octanoyl-CoA), EC 1.3.99.3
   FAD + Octanoyl-CoA (n-C8:0CoA) <=> FADH2 + Trans-Oct-2-enoyl-CoA  (cytosol)
   Genes: WP_041502658.1

26. 3-hydroxyacyl-CoA dehydratase (3-hydroxyoctanoyl-CoA), EC 4.2.1.74
   (S)-3-Hydroxyoctanoyl-CoA <=> H2O + Trans-Oct-2-enoyl-CoA  (cytosol)
   Genes: WP_041502712.1

27. Acyl-CoA dehydrogenase (dodecanoyl-CoA), EC 1.3.99.3
   Dodecanoyl-CoA (n-C12:0CoA) + FAD => Trans-Dodec-2-enoyl-CoA + FADH2  (cytosol)
   Genes: WP_041502658.1

28. 3-hydroxyacyl-CoA dehydratase (3-hydroxydodecanoyl-CoA), EC 4.2.1.74
   (S)-3-Hydroxydodecanoyl-CoA <=> Trans-Dodec-2-enoyl-CoA + H2O  (cytosol)
   Genes: WP_041502712.1

29. Acyl-CoA dehydrogenase (tetradecanoyl-CoA), EC 1.3.99.3
   FAD + Tetradecanoyl-CoA (n-C14:0CoA) <=> FADH2 + Trans-Tetradec-2-enoyl-CoA  (cytosol)
   Genes: WP_041502658.1

30. 3-cis-2-trans-enoyl-CoA isomerase, EC 5.3.3.8
   Tetradecenoyl-CoA (n-C14:1CoA) <=> Trans-Tetradec-2-enoyl-CoA  (cytosol)
   Genes: WP_041502712.1

31. 3-hydroxyacyl-CoA dehydratase (3-hydroxytetradecanoyl-CoA), EC 4.2.1.74
   (S)-3-Hydroxytetradecanoyl-CoA <=> H2O + Trans-Tetradec-2-enoyl-CoA  (cytosol)
   Genes: WP_041502712.1

32. Acyl-CoA dehydrogenase (octadecanoyl-CoA)
   FAD + Stearoyl-CoA (n-C18:0CoA) <=> FADH2 + Trans-Octadec-2-enoyl-CoA  (cytosol)
   Genes: WP_041502658.1

33. 3-cis-2-trans-enoyl-CoA isomerase, EC 5.3.3.8
   Octadecenoyl-CoA (n-C18:1CoA) <=> Trans-Octadec-2-enoyl-CoA  (cytosol)
   Genes: WP_041502712.1

34. 3-hydroxyacyl-CoA dehydratase (3-hydroxyoctadecanoyl-CoA), EC 4.2.1.134
   (S)-3-Hydroxyoctadecanoyl-CoA <=> H2O + Trans-Octadec-2-enoyl-CoA  (cytosol)
   Genes: WP_041502712.1

35. 3-hydroxyacyl-CoA dehydrogenase (3-oxooctanoyl-CoA), EC 1.1.1.35
   3-Oxooctanoyl-CoA + H+ + NADH <=> (S)-3-Hydroxyoctanoyl-CoA + NAD+  (cytosol)
   Genes: WP_041502655.1

36. 3-hydroxyacyl-CoA dehydrogenase (3-oxodecanoyl-CoA), EC 1.1.1.35
   3-Oxodecanoyl-CoA + H+ + NADH <=> (S)-3-Hydroxydecanoyl-CoA + NAD+  (cytosol)
   Genes: WP_041502655.1

37. 3-hydroxyacyl-CoA dehydrogenase (3-oxododecanoyl-CoA), EC 1.1.1.35
   3-Oxododecanoyl-CoA + H+ + NADH <=> (S)-3-Hydroxydodecanoyl-CoA + NAD+  (cytosol)
   Genes: WP_041502655.1

38. 3-hydroxyacyl-CoA dehydrogenase (3-oxotetradecanoyl-CoA), EC 1.1.1.35
   3-Oxotetradecanoyl-CoA + H+ + NADH <=> (S)-3-Hydroxytetradecanoyl-CoA + NAD+  (cytosol)
   Genes: WP_041502655.1

39. 3-hydroxyacyl-CoA dehydrogenase (3-oxooctadecanoyl-CoA), peroxisomal, EC 1.1.1.35
   3-Oxooctadecanoyl-CoA + H+ + NADH <=> (S)-3-Hydroxyoctadecanoyl-CoA + NAD+  (cytosol)
   Genes: WP_041502655.1

Subsystem: Membrane Lipid Metabolism